1-deoxy-D-xylulose 5-phosphate biosynthesis in Arthrobacter crystallopoietes BAB-32

Class: Metabolic intermediate biosynthesis. Proteins placed by automatic annotation (unreviewed entries).

Sub-pathway: 1-deoxy-D-xylulose 5-phosphate from D-glyceraldehyde 3-phosphate and pyruvate
Step 1 of 1: 1-deoxy-D-xylulose-5-phosphate synthase (EC 2.2.1.7). Genes: dxs (D477_015351, N1USH8)
  D-glyceraldehyde 3-phosphate + pyruvate + H(+) = 1-deoxy-D-xylulose 5-phosphate + CO2 [RHEA:12605]
